Reactions with no subsystem in Borrelia duttonii Ly
Subsystem of EMBL GEMs Borrelia duttonii Ly, a genome-scale metabolic model of Borrelia duttonii Ly. It holds 6 reactions and 4 genes.

- Acetoacetyl-CoA + Acetyl-CoA + H2O => CoA + H+ + Hydroxymethylglutaryl CoA in the cytosol. Hydroxymethylglutaryl CoA synthase (ir) (EC 2.3.3.10), encoded by WP_041177740.1.
- 2 H+ + 2 NADPH + Hydroxymethylglutaryl CoA => CoA + 2 NADP+ + R Mevalonate in the cytosol. Hydroxymethylglutaryl CoA reductase (ir) (EC 1.1.1.34), encoded by WP_012538426.1.
- Nicotinate D-ribonucleotide + Diphosphate <=> H+ + Nicotinate + 5-Phospho-alpha-D-ribose 1-diphosphate in the cytosol. Nicotinate phosphoribosyltransferase, encoded by WP_012538377.1.
- 3-Phospho-D-glyceroyl phosphate + ADP <=> 3-Phospho-D-glycerate + ATP in the cytosol. Phosphoglycerate kinase, encoded by WP_012537828.1.
- 2 Reduced glutathione + S-Sulfo-L-cysteine <=> L-Cysteine + Oxidized glutathione + H+ + Sulfite in the cytosol. SCYSSL, no gene assigned.
- 0.000215957 10-Formyltetrahydrofolate + 0.497466 L-Alanine + 0.000215957 S-Adenosyl-L-methionine + 0.286451 L-Arginine + 0.233442 L-Asparagine + 0.233442 L-Aspartate + 52.4155 ATP + 0.00504062 Calcium + 0.00504062 Chloride + 0.000557809 CoA + 9.68419e-05 Co2+ + 0.129292 CTP + 0.000686609 Cu2+ + 0.0886878 L-Cysteine + 0.0253397 DATP + 0.0261638 DCTP + 0.0261638 DGTP + 0.0253397 DTTP + 0.000215957 FAD + 0.00650293 Fe2+ + 0.00756142 Fe3+ + 0.254849 L-Glutamine + 0.254849 L-Glutamate + 0.59329 Glycine + 0.208303 GTP + 47.0666 H2O + 0.0917461 L-Histidine + 0.281354 L-Isoleucine + 0.189029 Potassium + 0.436303 L-Leucine + 0.332324 L-Lysine + 0.148832 L-Methionine + 0.00840103 Magnesium + 0.000215957 5,10-Methylenetetrahydrofolate + 0.000669178 Mn2+ + 9.68419e-05 Menaquinol 8 + 0.00177318 NAD+ + 0.000432883 NADP+ + 0.179414 L-Phenylalanine + 0.214074 L-Proline + 0.000215957 Pyridoxal 5'-phosphate + 0.000215957 Riboflavin + 0.208977 L-Serine + 0.004201 Sulfate + 0.000215957 5,6,7,8-Tetrahydrofolate + 0.000215957 Thiamine diphosphate + 0.245675 L-Threonine + 0.0550478 L-Tryptophan + 0.133541 L-Tyrosine + 0.0968419 Undecaprenyl-diphospho-N-acetylmuramoyl-(N-acetylglucosamine)-L-ala-D-glu-meso-2,6-diaminopimeloyl-D-ala-D-ala + 0.139553 UTP + 0.409798 L-Valine + 0.000330231 Zinc => 52.2462 ADP + 52.2462 H+ + 52.242 Phosphate + 0.749462 Diphosphate in the cytosol. Biomass reaction, no gene assigned.

Genes: WP_012538426.1, WP_041177740.1, WP_012538377.1, WP_012537828.1